# Chromatin organisation > nucleosome remodeling > other chromatin remodeling activities > Rad54-like group

Organism: Arabidopsis thaliana
Source: MapMan bin assignment (MapMan store resource 532)

Chromatin organisation > nucleosome remodeling > other chromatin remodeling activities > Rad54-like group > chromatin remodeling factor (RAD54) (1):
- RAD54 (DNA repair/recombination protein)

Chromatin organisation > nucleosome remodeling > other chromatin remodeling activities > Rad54-like group > chromatin remodeling factor (ATRX) (1):
ATRX

Identifier: 12.4.8.1
Parent bin: Chromatin organisation > nucleosome remodeling > other chromatin remodeling activities
Child terms with annotated genes: Chromatin organisation > nucleosome remodeling > other chromatin remodeling activities > Rad54-like group > chromatin remodeling factor (RAD54) (1); Chromatin organisation > nucleosome remodeling > other chromatin remodeling activities > Rad54-like group > chromatin remodeling factor (ATRX) (1)
